L-valine biosynthesis in Marinomonas hwangdonensis

Class: Amino-acid biosynthesis. Proteins placed by automatic annotation (unreviewed entries).

Sub-pathway: L-valine from pyruvate
Step 1 of 4: acetolactate synthase (EC 2.2.1.6). Genes: ilvN (EBI00_13265, A0A3M8PZM6), EBI00_13260 (A0A3M8Q005)
  2 pyruvate + H(+) = (2S)-2-acetolactate + CO2 [RHEA:25249]
Step 2 of 4: ketol-acid reductoisomerase (NADP(+)) (EC 1.1.1.86); ketol-acid reductoisomerase [NAD(P)(+)] (EC 1.1.1.383). Genes: ilvC (EBI00_05745, A0A3M8Q7Z9)
  (2R)-2,3-dihydroxy-3-methylbutanoate + NADP(+) = (2S)-2-acetolactate + NADPH + H(+) [RHEA:22068]
  (2R,3R)-2,3-dihydroxy-3-methylpentanoate + NADP(+) = (S)-2-ethyl-2-hydroxy-3-oxobutanoate + NADPH + H(+) [RHEA:13493]
Step 3 of 4: dihydroxy-acid dehydratase (EC 4.2.1.9). Genes: ilvD (EBI00_09485, A0A3M8Q2R9), ilvD (EBI00_00725, A0A3M8Q9C0)
  (2R,3R)-2,3-dihydroxy-3-methylpentanoate = (S)-3-methyl-2-oxopentanoate + H2O [RHEA:27694]
  (2R)-2,3-dihydroxy-3-methylbutanoate = 3-methyl-2-oxobutanoate + H2O [RHEA:24809]
